A KEGG organism pathway
Organism: Rouxiella badensis subsp. acadiensis (Prokaryotes > Bacteria > Enterobacteria > Rouxiella)
Derived from the reference map by orthology, which does not show that the pathway is active here.

[Interactions and regulation (reference wiring, genes placed by orthology)]
  qseC activates H2866_11395 [qseB], kdpE and glrR by phosphorylation.
  H2866_02840 [glrK] activates glrR by phosphorylation.
  luxS is linked to R-THMF (relation type not given).
  H2866_07680 [expI] is linked to H2866_07675 [expR] via N-(3-Oxohexanoyl)-L-homoserine lactone/N-(3-Oxooctanoyl)homoserine lactone.
  H2866_07675 [expR] induces expression of H2866_07680 [expI] and H2866_07675 [expR].
  H2866_07675 [expR] represses expression of H2866_07675 [expR] and rcsA.
  crp induces expression of zur.

[Genes]
  luxS (H2866_11765): S-ribosylhomocysteine lyase [K07173; EC 4.4.1.21]
  hfq (H2866_06075): RNA chaperone Hfq [K03666]
  H2866_16450: anthranilate synthase component 1 [K01657; EC 4.1.3.27]
  H2866_00125: glycosyltransferase family 2 protein [K12990; EC 2.4.1.-]
  H2866_11805: 3-deoxy-7-phosphoheptulonate synthase [K01626; EC 2.5.1.54]
  aroG (H2866_13655): 3-deoxy-7-phosphoheptulonate synthase AroG [K01626; EC 2.5.1.54]
  H2866_15975: 3-deoxy-7-phosphoheptulonate synthase [K01626; EC 2.5.1.54]
  qseC (H2866_11400): two-component system sensor histidine kinase QseC [K07645; EC 2.7.13.3]
  H2866_11395: response regulator [K07666]
  H2866_02840: HAMP domain-containing histidine kinase [K07711; EC 2.7.13.3]
  glrR (H2866_02830): two-component system response regulator GlrR [K07715]
  kdpE (H2866_13420): two-component system response regulator KdpE [K07667]
  lsrK (H2866_22225): autoinducer-2 kinase [K11216; EC 2.7.1.189]
  lsrG (H2866_22220): (4S)-4-hydroxy-5-phosphonooxypentane-2,3-dione isomerase [K11530; EC 5.3.1.32]
  H2866_09585: ABC transporter substrate-binding protein [K02055]
  H2866_09600: ABC transporter permease [K02053]
  H2866_09595: ABC transporter permease subunit [K02054]
  H2866_09605: ABC transporter ATP-binding protein [K02052]
  H2866_09150: branched-chain amino acid ABC transporter substrate-binding protein [K01999]
  livH (H2866_09155): high-affinity branched-chain amino acid ABC transporter permease LivH [K01997]
  H2866_09160: high-affinity branched-chain amino acid ABC transporter permease LivM [K01998]
  livG (H2866_09165): high-affinity branched-chain amino acid ABC transporter ATP-binding protein LivG [K01995]
  livF (H2866_09170): high-affinity branched-chain amino acid ABC transporter ATP-binding protein LivF [K01996]
  H2866_07680: acyl-homoserine-lactone synthase [K22956; EC 2.3.1.184]
  H2866_07675: LuxR family transcriptional regulator [K19734]
  rcsA (H2866_21955): transcriptional regulator RcsA [K07781]
  fadD (H2866_17770): long-chain-fatty-acid--CoA ligase FadD [K01897; EC 6.2.1.3]
  crp (H2866_06725): cAMP-activated global transcriptional regulator CRP [K10914]
  zur (H2866_09680): zinc uptake transcriptional repressor Zur [K09823]
  ribA (H2866_16505): GTP cyclohydrolase II [K01497; EC 3.5.4.25]
  ribD (H2866_12510): bifunctional diaminohydroxyphosphoribosylaminopyrimidine deaminase/5-amino-6-(5-phosphoribosylamino)uracil reductase RibD [K11752; EC 3.5.4.26, 1.1.1.193]
  H2866_21455: DMT family transporter [K09936]
  H2866_21460: DMT family transporter [K09936]
  H2866_04215: efflux transporter outer membrane subunit [K18139]
  H2866_04220: efflux transporter outer membrane subunit [K18139]
  H2866_11915: efflux transporter outer membrane subunit [K18139]
  H2866_18185: efflux transporter outer membrane subunit [K18139]
  H2866_18880: efflux transporter outer membrane subunit [K18139]
  H2866_15470: oligopeptide ABC transporter substrate-binding protein OppA [K15580]
  oppA (H2866_16335): oligopeptide ABC transporter substrate-binding protein OppA [K15580]
  oppB (H2866_16340): oligopeptide ABC transporter permease OppB [K15581]
  oppC (H2866_16345): oligopeptide ABC transporter permease OppC [K15582]
  H2866_16350: ABC transporter ATP-binding protein [K15583]
  oppF (H2866_16355): murein tripeptide/oligopeptide ABC transporter ATP binding protein OppF [K10823]
  H2866_00205: ABC transporter substrate-binding protein [K02035]
  H2866_04260: ABC transporter substrate-binding protein [K02035]
  H2866_11375: ABC transporter substrate-binding protein [K02035]
  H2866_17200: ABC transporter substrate-binding protein [K02035]
  H2866_18330: twin-arginine translocation signal domain-containing protein [K02035]
  H2866_18390: hypothetical protein [K02035]
  H2866_19300: ABC transporter substrate-binding protein [K02035]
  H2866_20065: ABC transporter substrate-binding protein [K02035]
  H2866_20185: ABC transporter substrate-binding protein [K02035]
  H2866_20270: ABC transporter substrate-binding protein [K02035]
  H2866_20400: ABC transporter substrate-binding protein [K02035]
  H2866_21360: TIGR04028 family ABC transporter substrate-binding protein [K02035]
  H2866_21390: ABC transporter substrate-binding protein [K02035]
  H2866_22140: ABC transporter substrate-binding protein [K02035]
  H2866_22175: ABC transporter substrate-binding protein [K02035]
  H2866_00200: ABC transporter permease [K02033]
  H2866_04265: ABC transporter permease [K02033]
  H2866_11365: ABC transporter permease [K02033]
  H2866_18335: ABC transporter permease [K02033]
  H2866_19295: ABC transporter permease [K02033]
  H2866_20070: ABC transporter permease [K02033]
  H2866_20180: ABC transporter permease [K02033]
  H2866_20265: ABC transporter permease [K02033]
  H2866_20405: ABC transporter permease [K02033]
  H2866_21365: ABC transporter permease [K02033]
  H2866_21395: ABC transporter permease [K02033]
  H2866_22135: ABC transporter permease [K02033]
  H2866_22170: ABC transporter permease [K02033]
  H2866_00195: D,D-dipeptide ABC transporter permease [K02034]
  H2866_04270: ABC transporter permease [K02034]
  H2866_11360: ABC transporter permease [K02034]
  H2866_18340: ABC transporter permease [K02034]
  H2866_19290: ABC transporter permease [K02034]
  H2866_20075: ABC transporter permease [K02034]
  H2866_20175: ABC transporter permease [K02034]
  H2866_20260: ABC transporter permease [K02034]
  H2866_20410: ABC transporter permease [K02034]
  H2866_21370: ABC transporter permease [K02034]
  H2866_21400: ABC transporter permease [K02034]
  H2866_22130: ABC transporter permease [K02034]
  H2866_22165: ABC transporter permease [K02034]
  H2866_00190: ABC transporter ATP-binding protein [K02031]
  H2866_04275: ABC transporter ATP-binding protein [K02031]
  H2866_11355: ABC transporter ATP-binding protein [K02031]
  H2866_18345: ABC transporter ATP-binding protein [K02031]
  H2866_19285: ABC transporter ATP-binding protein [K02031]
  H2866_20080: ABC transporter ATP-binding protein [K02031]
  H2866_20170: ABC transporter ATP-binding protein [K02031]
  H2866_20255: ABC transporter ATP-binding protein [K02031]
  H2866_20415: ABC transporter ATP-binding protein [K02031]
  H2866_21375: ABC transporter ATP-binding protein [K02031]
  H2866_21405: ABC transporter ATP-binding protein [K02031]
  H2866_22120: ABC transporter ATP-binding protein [K02031]
  H2866_22160: ABC transporter ATP-binding protein [K02031]
  H2866_22390: ABC transporter ATP-binding protein [K02031]
  H2866_00185: ABC transporter ATP-binding protein [K02032]
  H2866_04280: ATP-binding cassette domain-containing protein [K02032]
  H2866_20085: ABC transporter ATP-binding protein [K02032]
  H2866_20165: ATP-binding cassette domain-containing protein [K02032]
  yidC (H2866_07895): membrane protein insertase YidC [K03217]
  secE (H2866_09410): preprotein translocase subunit SecE [K03073]
  secG (H2866_05830): preprotein translocase subunit SecG [K03075]
  secY (H2866_06470): preprotein translocase subunit SecY [K03076]
  yajC (H2866_12485): preprotein translocase subunit YajC [K03210]
  secA (H2866_11205): preprotein translocase subunit SecA [K03070; EC 7.4.2.8]
  ftsY (H2866_09125): signal recognition particle-docking protein FtsY [K03110]
  secB (H2866_08545): protein-export chaperone SecB [K03071]
  ffh (H2866_11780): signal recognition particle protein [K03106; EC 3.6.5.4]

Name of this pathway: Quorum sensing - Rouxiella badensis subsp. acadiensis
KEGG pathway rbad02024
Class: Cellular Processes > Cellular community - prokaryotes
